DTTP biosynthesis in Sapientia aquatica

Class: Pyrimidine metabolism. Proteins placed by automatic annotation (unreviewed entries).

Member: thymidylate synthase (EC 2.1.1.45). Genes: thyA (E2I14_01250, A0A4R5W5Z6)
  dUMP + (6R)-5,10-methylene-5,6,7,8-tetrahydrofolate = 7,8-dihydrofolate + dTMP [RHEA:12104]
